Pathway: Fatty acid biosynthesis - Wohlfahrtiimonas chitiniclastica
KEGG pathway wcn00061
Organism: Wohlfahrtiimonas chitiniclastica (Prokaryotes > Bacteria > other Gammaproteobacteria > Wohlfahrtiimonas)
Genes are placed on KEGG's reference pathway by orthology. The organism may not use every step.
Class: Metabolism > Lipid metabolism

Fatty acid biosynthesis, elongation (module M00083, complete in this genome):
(1) Acetyl-[acyl-carrier protein] + Malonyl-[acyl-carrier protein] => Acetoacetyl-[acp]. Acetyl-[acyl-carrier protein] + Malonyl-[acyl-carrier protein] <=> Acetoacetyl-[acp] + CO2 + Acyl-carrier protein (R04355, EC 2.3.1.179, 2.3.1.41). Catalysed by 3-oxoacyl-[acyl-carrier-protein] synthase I: PE074_04155, fabB (PE074_04715); 3-oxoacyl-[acyl-carrier-protein] synthase II: fabF (PE074_00555), PE074_04140.
(2) Acetoacetyl-[acp] <=> (3R)-3-Hydroxybutanoyl-[acyl-carrier protein]. (3R)-3-Hydroxybutanoyl-[acyl-carrier protein] + NADP+ <=> Acetoacetyl-[acp] + NADPH + H+ (R04533, EC 1.1.1.100). Catalysed by 3-oxoacyl-[acyl-carrier protein] reductase: fabG (PE074_00565), PE074_04145, fabG (PE074_09625).
(3) (3R)-3-Hydroxybutanoyl-[acyl-carrier protein] <=> But-2-enoyl-[acyl-carrier protein]. (3R)-3-Hydroxybutanoyl-[acyl-carrier protein] <=> But-2-enoyl-[acyl-carrier protein] + H2O (R04428, EC 4.2.1.59). Catalysed by 3-hydroxyacyl-[acyl-carrier protein] dehydratase / trans-2-decenoyl-[acyl-carrier protein] isomerase: fabA (PE074_04720); 3-hydroxyacyl-[acyl-carrier-protein] dehydratase: fabZ (PE074_06770).
(4) But-2-enoyl-[acyl-carrier protein] <=> Butyryl-[acp]. Butyryl-[acp] + NAD+ <=> But-2-enoyl-[acyl-carrier protein] + NADH + H+ (R04429, EC 1.3.1.9). Catalysed by enoyl-[acyl-carrier protein] reductase / trans-2-enoyl-CoA reductase (NAD+): PE074_00235.
(5) Butyryl-[acp] + Malonyl-[acyl-carrier protein] => 3-Oxohexanoyl-[acp]. Butyryl-[acp] + Malonyl-[acyl-carrier protein] <=> 3-Oxohexanoyl-[acp] + CO2 + Acyl-carrier protein (R04952, EC 2.3.1.179, 2.3.1.41). Catalysed by 3-oxoacyl-[acyl-carrier-protein] synthase I: PE074_04155, fabB; 3-oxoacyl-[acyl-carrier-protein] synthase II: fabF, PE074_04140.
(6) 3-Oxohexanoyl-[acp] <=> (3R)-3-Hydroxyhexanoyl-[acyl-carrier protein]. (3R)-3-Hydroxyhexanoyl-[acyl-carrier protein] + NADP+ <=> 3-Oxohexanoyl-[acp] + NADPH + H+ (R04953, EC 1.1.1.100). Catalysed by 3-oxoacyl-[acyl-carrier protein] reductase: fabG, PE074_04145.
(7) (3R)-3-Hydroxyhexanoyl-[acyl-carrier protein] <=> trans-Hex-2-enoyl-[acp]. (3R)-3-Hydroxyhexanoyl-[acyl-carrier protein] <=> trans-Hex-2-enoyl-[acp] + H2O (R04954, EC 4.2.1.59). Catalysed by 3-hydroxyacyl-[acyl-carrier protein] dehydratase / trans-2-decenoyl-[acyl-carrier protein] isomerase: fabA; 3-hydroxyacyl-[acyl-carrier-protein] dehydratase: fabZ.
(8) trans-Hex-2-enoyl-[acp] <=> Hexanoyl-[acp]. Hexanoyl-[acp] + NAD+ <=> trans-Hex-2-enoyl-[acp] + NADH + H+ (R04955, EC 1.3.1.9). Catalysed by enoyl-[acyl-carrier protein] reductase / trans-2-enoyl-CoA reductase (NAD+): PE074_00235.
(9) Hexanoyl-[acp] + Malonyl-[acyl-carrier protein] => 3-Oxooctanoyl-[acp]. Hexanoyl-[acp] + Malonyl-[acyl-carrier protein] <=> 3-Oxooctanoyl-[acp] + CO2 + Acyl-carrier protein (R04957, EC 2.3.1.179, 2.3.1.41). Catalysed by 3-oxoacyl-[acyl-carrier-protein] synthase I: PE074_04155, fabB; 3-oxoacyl-[acyl-carrier-protein] synthase II: fabF, PE074_04140.
(10) 3-Oxooctanoyl-[acp] <=> (3R)-3-Hydroxyoctanoyl-[acyl-carrier protein]. (3R)-3-Hydroxyoctanoyl-[acyl-carrier protein] + NADP+ <=> 3-Oxooctanoyl-[acp] + NADPH + H+ (R04536, EC 1.1.1.100). Catalysed by 3-oxoacyl-[acyl-carrier protein] reductase: fabG, PE074_04145.
(11) (3R)-3-Hydroxyoctanoyl-[acyl-carrier protein] <=> trans-Oct-2-enoyl-[acp]. (3R)-3-Hydroxyoctanoyl-[acyl-carrier protein] <=> trans-Oct-2-enoyl-[acp] + H2O (R04537, EC 4.2.1.59). Catalysed by 3-hydroxyacyl-[acyl-carrier protein] dehydratase / trans-2-decenoyl-[acyl-carrier protein] isomerase: fabA; 3-hydroxyacyl-[acyl-carrier-protein] dehydratase: fabZ.
(12) trans-Oct-2-enoyl-[acp] <=> Octanoyl-[acp]. Octanoyl-[acp] + NAD+ <=> trans-Oct-2-enoyl-[acp] + NADH + H+ (R04958, EC 1.3.1.9). Catalysed by enoyl-[acyl-carrier protein] reductase / trans-2-enoyl-CoA reductase (NAD+): PE074_00235.
(13) Octanoyl-[acp] + Malonyl-[acyl-carrier protein] => 3-Oxodecanoyl-[acp]. Octanoyl-[acp] + Malonyl-[acyl-carrier protein] <=> 3-Oxodecanoyl-[acp] + CO2 + Acyl-carrier protein (R04960, EC 2.3.1.179, 2.3.1.41). Catalysed by 3-oxoacyl-[acyl-carrier-protein] synthase I: PE074_04155, fabB; 3-oxoacyl-[acyl-carrier-protein] synthase II: fabF, PE074_04140.
(14) 3-Oxodecanoyl-[acp] <=> (3R)-3-Hydroxydecanoyl-[acyl-carrier protein]. (3R)-3-Hydroxydecanoyl-[acyl-carrier protein] + NADP+ <=> 3-Oxodecanoyl-[acp] + NADPH (R04534, EC 1.1.1.100). Catalysed by 3-oxoacyl-[acyl-carrier protein] reductase: fabG, PE074_04145.
(15) (3R)-3-Hydroxydecanoyl-[acyl-carrier protein] <=> trans-Dec-2-enoyl-[acp]. (3R)-3-Hydroxydecanoyl-[acyl-carrier protein] <=> trans-Dec-2-enoyl-[acp] + H2O (R04535, EC 4.2.1.59). Catalysed by 3-hydroxyacyl-[acyl-carrier protein] dehydratase / trans-2-decenoyl-[acyl-carrier protein] isomerase: fabA; 3-hydroxyacyl-[acyl-carrier-protein] dehydratase: fabZ.
(16) trans-Dec-2-enoyl-[acp] <=> Decanoyl-[acp]. Decanoyl-[acp] + NAD+ <=> trans-Dec-2-enoyl-[acp] + NADH + H+ (R04961, EC 1.3.1.9). Catalysed by enoyl-[acyl-carrier protein] reductase / trans-2-enoyl-CoA reductase (NAD+): PE074_00235.
(17) Decanoyl-[acp] + Malonyl-[acyl-carrier protein] => 3-Oxododecanoyl-[acp]. Decanoyl-[acp] + Malonyl-[acyl-carrier protein] <=> 3-Oxododecanoyl-[acp] + CO2 + Acyl-carrier protein (R04963, EC 2.3.1.179, 2.3.1.41). Catalysed by 3-oxoacyl-[acyl-carrier-protein] synthase I: PE074_04155, fabB; 3-oxoacyl-[acyl-carrier-protein] synthase II: fabF, PE074_04140.
(18) 3-Oxododecanoyl-[acp] <=> (3R)-3-Hydroxydodecanoyl-[acyl-carrier protein]. (3R)-3-Hydroxydodecanoyl-[acyl-carrier protein] + NADP+ <=> 3-Oxododecanoyl-[acp] + NADPH + H+ (R04964, EC 1.1.1.100). Catalysed by 3-oxoacyl-[acyl-carrier protein] reductase: fabG, PE074_04145.
(19) (3R)-3-Hydroxydodecanoyl-[acyl-carrier protein] <=> trans-Dodec-2-enoyl-[acp]. (3R)-3-Hydroxydodecanoyl-[acyl-carrier protein] <=> trans-Dodec-2-enoyl-[acp] + H2O (R04965, EC 4.2.1.59). Catalysed by 3-hydroxyacyl-[acyl-carrier protein] dehydratase / trans-2-decenoyl-[acyl-carrier protein] isomerase: fabA; 3-hydroxyacyl-[acyl-carrier-protein] dehydratase: fabZ.
(20) trans-Dodec-2-enoyl-[acp] <=> Dodecanoyl-[acyl-carrier protein]. Dodecanoyl-[acyl-carrier protein] + NAD+ <=> trans-Dodec-2-enoyl-[acp] + NADH + H+ (R04724, EC 1.3.1.9). Catalysed by enoyl-[acyl-carrier protein] reductase / trans-2-enoyl-CoA reductase (NAD+): PE074_00235.
(21) Dodecanoyl-[acyl-carrier protein] + Malonyl-[acyl-carrier protein] => 3-Oxotetradecanoyl-[acp]. Dodecanoyl-[acyl-carrier protein] + Malonyl-[acyl-carrier protein] <=> 3-Oxotetradecanoyl-[acp] + CO2 + Acyl-carrier protein (R04726, EC 2.3.1.179, 2.3.1.41). Catalysed by 3-oxoacyl-[acyl-carrier-protein] synthase I: PE074_04155, fabB; 3-oxoacyl-[acyl-carrier-protein] synthase II: fabF, PE074_04140.
(22) 3-Oxotetradecanoyl-[acp] <=> (3R)-3-Hydroxytetradecanoyl-[acyl-carrier protein]. (3R)-3-Hydroxytetradecanoyl-[acyl-carrier protein] + NADP+ <=> 3-Oxotetradecanoyl-[acp] + NADPH + H+ (R04566, EC 1.1.1.100). Catalysed by 3-oxoacyl-[acyl-carrier protein] reductase: fabG, PE074_04145.
(23) (3R)-3-Hydroxytetradecanoyl-[acyl-carrier protein] <=> trans-Tetradec-2-enoyl-[acp]. (3R)-3-Hydroxytetradecanoyl-[acyl-carrier protein] <=> trans-Tetradec-2-enoyl-[acp] + H2O (R04568, EC 4.2.1.59). Catalysed by 3-hydroxyacyl-[acyl-carrier protein] dehydratase / trans-2-decenoyl-[acyl-carrier protein] isomerase: fabA; 3-hydroxyacyl-[acyl-carrier-protein] dehydratase: fabZ.
(24) trans-Tetradec-2-enoyl-[acp] <=> Tetradecanoyl-[acp]. Tetradecanoyl-[acp] + NAD+ <=> trans-Tetradec-2-enoyl-[acp] + NADH + H+ (R04966, EC 1.3.1.9). Catalysed by enoyl-[acyl-carrier protein] reductase / trans-2-enoyl-CoA reductase (NAD+): PE074_00235.
(25) Tetradecanoyl-[acp] + Malonyl-[acyl-carrier protein] => 3-Oxohexadecanoyl-[acp]. Tetradecanoyl-[acp] + Malonyl-[acyl-carrier protein] <=> 3-Oxohexadecanoyl-[acp] + CO2 + Acyl-carrier protein (R04968, EC 2.3.1.179, 2.3.1.41). Catalysed by 3-oxoacyl-[acyl-carrier-protein] synthase I: PE074_04155, fabB; 3-oxoacyl-[acyl-carrier-protein] synthase II: fabF, PE074_04140.
(26) 3-Oxohexadecanoyl-[acp] <=> (3R)-3-Hydroxypalmitoyl-[acyl-carrier protein]. (3R)-3-Hydroxypalmitoyl-[acyl-carrier protein] + NADP+ <=> 3-Oxohexadecanoyl-[acp] + NADPH + H+ (R04543, EC 1.1.1.100). Catalysed by 3-oxoacyl-[acyl-carrier protein] reductase: fabG, PE074_04145.
(27) (3R)-3-Hydroxypalmitoyl-[acyl-carrier protein] <=> trans-Hexadec-2-enoyl-[acp]. (3R)-3-Hydroxypalmitoyl-[acyl-carrier protein] <=> trans-Hexadec-2-enoyl-[acp] + H2O (R04544, EC 4.2.1.59). Catalysed by 3-hydroxyacyl-[acyl-carrier protein] dehydratase / trans-2-decenoyl-[acyl-carrier protein] isomerase: fabA; 3-hydroxyacyl-[acyl-carrier-protein] dehydratase: fabZ.
(28) trans-Hexadec-2-enoyl-[acp] <=> Hexadecanoyl-[acp]. Hexadecanoyl-[acp] + NAD+ <=> trans-Hexadec-2-enoyl-[acp] + NADH + H+ (R04969, EC 1.3.1.9). Catalysed by enoyl-[acyl-carrier protein] reductase / trans-2-enoyl-CoA reductase (NAD+): PE074_00235.

Fatty acid biosynthesis, initiation (module M00082, complete in this genome):
(1) Acetyl-CoA <=> Malonyl-CoA. ATP + Acetyl-CoA + HCO3- <=> ADP + Orthophosphate + Malonyl-CoA (R00742, EC 6.4.1.2). Catalysed by acetyl-CoA carboxylase, biotin carboxylase subunit: accC (PE074_09680); acetyl-CoA carboxylase carboxyl transferase subunit alpha: PE074_06240; acetyl-CoA carboxylase carboxyl transferase subunit beta: accD (PE074_09705); acetyl-CoA carboxylase biotin carboxyl carrier protein: accB (PE074_09675).
(2) Malonyl-CoA => Malonyl-[acyl-carrier protein]. Malonyl-CoA + Acyl-carrier protein <=> CoA + Malonyl-[acyl-carrier protein] (R01626, EC 2.3.1.39). Catalysed by [acyl-carrier-protein] S-malonyltransferase: fabD (PE074_01460).
(3) From the substrate of step 1: Acetyl-CoA => Acetyl-[acyl-carrier protein]. Reaction R01624. No gene is listed for this step.
(4) Acetyl-[acyl-carrier protein] + Malonyl-[acyl-carrier protein] => Acetoacetyl-[acp]. Reaction R04355 (PE074_04155, fabB, fabF, PE074_04140), as in step 1 of module M00083.
* Alternative to steps 3-4: Acetyl-CoA + Malonyl-[acyl-carrier protein] => Acetoacetyl-[acp]. Acetyl-CoA + Malonyl-[acyl-carrier protein] <=> Acetoacetyl-[acp] + CoA + CO2 (R10707, EC 2.3.1.180). Catalysed by 3-oxoacyl-[acyl-carrier-protein] synthase III: PE074_01465.

Further reactions:
* Acyl-[acyl-carrier protein] + Malonyl-[acyl-carrier protein] => 3-Oxoacyl-[acyl-carrier protein]. Acyl-[acyl-carrier protein] + Malonyl-[acyl-carrier protein] <=> 3-Oxoacyl-[acyl-carrier protein] + CO2 + Acyl-carrier protein (R02768, EC 2.3.1.179, 2.3.1.41). Catalysed by 3-oxoacyl-[acyl-carrier-protein] synthase I: PE074_04155, fabB; 3-oxoacyl-[acyl-carrier-protein] synthase II: fabF, PE074_04140.
* 3-Oxoacyl-[acyl-carrier protein] <=> (3R)-3-Hydroxyacyl-[acyl-carrier protein]. (3R)-3-Hydroxyacyl-[acyl-carrier protein] + NADP+ <=> 3-Oxoacyl-[acyl-carrier protein] + NADPH + H+ (R02767, EC 1.1.1.100). Catalysed by 3-oxoacyl-[acyl-carrier protein] reductase: fabG, PE074_04145.
* (3R)-3-Hydroxyacyl-[acyl-carrier protein] <=> trans-2,3-Dehydroacyl-[acyl-carrier protein]. (3R)-3-Hydroxyacyl-[acyl-carrier protein] <=> trans-2,3-Dehydroacyl-[acyl-carrier protein] + H2O (R10208, EC 4.2.1.59). Catalysed by 3-hydroxyacyl-[acyl-carrier protein] dehydratase / trans-2-decenoyl-[acyl-carrier protein] isomerase: fabA; 3-hydroxyacyl-[acyl-carrier-protein] dehydratase: fabZ.
* trans-2,3-Dehydroacyl-[acyl-carrier protein] <=> Acyl-[acyl-carrier protein]. Acyl-[acyl-carrier protein] + NAD+ <=> trans-2,3-Dehydroacyl-[acyl-carrier protein] + NADH + H+ (R01403, EC 1.3.1.9). Catalysed by enoyl-[acyl-carrier protein] reductase / trans-2-enoyl-CoA reductase (NAD+): PE074_00235.
* Hexadecanoyl-[acp] + Malonyl-[acyl-carrier protein] => 3-Oxostearoyl-[acp]. Hexadecanoyl-[acp] + Malonyl-[acyl-carrier protein] <=> 3-Oxostearoyl-[acp] + Acyl-carrier protein + CO2 (R07762, EC 2.3.1.179, 2.3.1.41). Catalysed by 3-oxoacyl-[acyl-carrier-protein] synthase I: PE074_04155, fabB; 3-oxoacyl-[acyl-carrier-protein] synthase II: fabF, PE074_04140.
* 3-Oxostearoyl-[acp] <=> (3R)-3-Hydroxyoctadecanoyl-[acyl-carrier protein]. 3-Oxostearoyl-[acp] + NADPH + H+ <=> (3R)-3-Hydroxyoctadecanoyl-[acyl-carrier protein] + NADP+ (R07763, EC 1.1.1.100). Catalysed by 3-oxoacyl-[acyl-carrier protein] reductase: fabG, PE074_04145.
* (3R)-3-Hydroxyoctadecanoyl-[acyl-carrier protein] <=> (2E)-Octadecenoyl-[acp]. (3R)-3-Hydroxyoctadecanoyl-[acyl-carrier protein] <=> (2E)-Octadecenoyl-[acp] + H2O (R07764, EC 2.3.1.-, 4.2.1.-). Catalysed by 3-hydroxyacyl-[acyl-carrier-protein] dehydratase: fabZ.
* trans-Dec-2-enoyl-[acp] <=> cis-Dec-3-enoyl-[acp] (R07639, EC 5.3.3.14). Catalysed by 3-hydroxyacyl-[acyl-carrier protein] dehydratase / trans-2-decenoyl-[acyl-carrier protein] isomerase: fabA.

Other genes on the map:
* acpP (PE074_00560): acyl carrier protein [K02078]
* PE074_04205: acyl carrier protein [K02078]
* PE074_04210: phosphopantetheine-binding protein [K02078]

Compounds on the reference map, across all species:
Acetyl-CoA; Malonyl-CoA; Palmitoyl-CoA; Acyl-[acyl-carrier protein]; Acyl-carrier protein; Hexadecanoic acid; Malonate; Long-chain fatty acid; 3-Oxoacyl-[acyl-carrier protein]; trans-2,3-Dehydroacyl-[acyl-carrier protein]; (9Z)-Octadecenoic acid; Oleoyl-[acyl-carrier protein]; Malonyl-[acyl-carrier protein]; (3R)-3-Hydroxyacyl-[acyl-carrier protein]; Octadecanoic acid; Decanoic acid; Dodecanoic acid; Long-chain acyl-CoA; Acetyl-[acyl-carrier protein]; Octadecanoyl-[acyl-carrier protein]; cis-Dec-3-enoyl-[acp]; But-2-enoyl-[acyl-carrier protein]; (3R)-3-Hydroxybutanoyl-[acyl-carrier protein]; (3R)-3-Hydroxydecanoyl-[acyl-carrier protein]; (3R)-3-Hydroxyoctanoyl-[acyl-carrier protein]; (3R)-3-Hydroxypalmitoyl-[acyl-carrier protein]; (3R)-3-Hydroxytetradecanoyl-[acyl-carrier protein]; Dodecanoyl-[acyl-carrier protein]; Acetoacetyl-[acp]; Butyryl-[acp]; 3-Oxohexanoyl-[acp]; (3R)-3-Hydroxyhexanoyl-[acyl-carrier protein]; trans-Hex-2-enoyl-[acp]; Hexanoyl-[acp]; 3-Oxooctanoyl-[acp]; trans-Oct-2-enoyl-[acp]; Octanoyl-[acp]; 3-Oxodecanoyl-[acp]; trans-Dec-2-enoyl-[acp]; Decanoyl-[acp]; 3-Oxododecanoyl-[acp]; (3R)-3-Hydroxydodecanoyl-[acyl-carrier protein]; trans-Dodec-2-enoyl-[acp]; 3-Oxotetradecanoyl-[acp]; trans-Tetradec-2-enoyl-[acp]; Tetradecanoyl-[acp]; 3-Oxohexadecanoyl-[acp]; trans-Hexadec-2-enoyl-[acp]; Hexadecanoyl-[acp]; Octanoic acid; Tetradecanoic acid; (9Z)-Hexadecenoic acid; 3-Oxostearoyl-[acp]; (3R)-3-Hydroxyoctadecanoyl-[acyl-carrier protein]; (2E)-Octadecenoyl-[acp]; Hexadecenoyl-[acyl-carrier protein]; Long-chain acyl-[acyl-carrier protein]; n-7 Unsaturated acyl-[acyl-carrier protein]

Modules complete in this genome:
* Fatty acid biosynthesis, initiation (M00082)
* Fatty acid biosynthesis, elongation (M00083)

Related pathways:
* Citrate cycle (TCA cycle); Fatty acid degradation; beta-Alanine metabolism; Glycerolipid metabolism; Glycerophospholipid metabolism; Pyruvate metabolism; Lipoic acid metabolism
